A KEGG organism pathway
Organism: Kosakonia oryzae (Prokaryotes > Bacteria > Enterobacteria > Kosakonia)
The steps and any description are KEGG's general ones. This genome's genes are matched to them by orthology.

[Reaction sequence 1]
1. Pyruvate + Thiamin diphosphate => 2-(alpha-Hydroxyethyl)thiamine diphosphate. Pyruvate + Thiamin diphosphate <=> 2-(alpha-Hydroxyethyl)thiamine diphosphate + CO2 (R00014, EC 1.2.4.1). Catalysed by pyruvate dehydrogenase E1 component: aceE (AWR26_20905).
2. 2-(alpha-Hydroxyethyl)thiamine diphosphate + Enzyme N6-(lipoyl)lysine <=> [Dihydrolipoyllysine-residue acetyltransferase] S-acetyldihydrolipoyllysine + Thiamin diphosphate (R03270, EC 1.2.4.1). Catalysed by pyruvate dehydrogenase E1 component: aceE.
3. [Dihydrolipoyllysine-residue acetyltransferase] S-acetyldihydrolipoyllysine => Acetyl-CoA + Enzyme N6-(dihydrolipoyl)lysine. Acetyl-CoA + Enzyme N6-(dihydrolipoyl)lysine <=> CoA + [Dihydrolipoyllysine-residue acetyltransferase] S-acetyldihydrolipoyllysine (R02569, EC 2.3.1.12). Catalysed by pyruvate dehydrogenase E2 component (dihydrolipoyllysine-residue acetyltransferase): aceF (AWR26_20900).
* Alternative to steps 1-3: Pyruvate => Acetyl-CoA. Pyruvate + CoA + NAD+ <=> Acetyl-CoA + CO2 + NADH + H+ (R00209, EC 1.2.1.104). Catalysed by pyruvate dehydrogenase E1 component: aceE; dihydrolipoyl dehydrogenase: lpdA (AWR26_20895); pyruvate dehydrogenase E2 component (dihydrolipoyllysine-residue acetyltransferase): aceF. Alternatively: 2 Reduced ferredoxin + Acetyl-CoA + CO2 + 2 H+ <=> 2 Oxidized ferredoxin + Pyruvate + CoA (R01196, EC 1.2.7.1). Catalysed by pyruvate-ferredoxin/flavodoxin oxidoreductase: nifJ (AWR26_12085), nifJ (AWR26_13275). Alternatively: Pyruvate + CoA + Oxidized flavodoxin <=> Acetyl-CoA + CO2 + Reduced flavodoxin (R10866, EC 1.2.8.1). Catalysed by pyruvate-ferredoxin/flavodoxin oxidoreductase: nifJ.
4. Enzyme N6-(dihydrolipoyl)lysine <=> Enzyme N6-(lipoyl)lysine. Enzyme N6-(dihydrolipoyl)lysine + NAD+ <=> Enzyme N6-(lipoyl)lysine + NADH + H+ (R07618, EC 1.8.1.4). Catalysed by dihydrolipoyl dehydrogenase: lpdA.

[Reaction sequence 2]
1. Octanoyl-[acp] => [Lipoyl-carrier protein E2]-N6-octanoyl-L-lysine. Octanoyl-[acp] + Lipoyl-carrier protein E2 <=> [Lipoyl-carrier protein E2]-N6-octanoyl-L-lysine + Acyl-carrier protein (R12427, EC 2.3.1.181). Catalysed by lipoyl(octanoyl) transferase: lipB (AWR26_17915).
2. [Lipoyl-carrier protein E2]-N6-octanoyl-L-lysine => Enzyme N6-(dihydrolipoyl)lysine. [Lipoyl-carrier protein E2]-N6-octanoyl-L-lysine + [Fe-S] cluster scaffold protein carrying a [4Fe-4S]2+ cluster + 2 S-Adenosyl-L-methionine + 2 Reduced [2Fe-2S] ferredoxin + 8 H+ <=> Enzyme N6-(dihydrolipoyl)lysine + [Fe-S] cluster scaffold protein + 2 Hydrogen sulfide + 4 Fe2+ + 2 L-Methionine + 2 5'-Deoxyadenosine + 2 Oxidized [2Fe-2S] ferredoxin (R12423, EC 2.8.1.8). Catalysed by lipoyl synthase: lipA (AWR26_17925).
3. From the substrate of step 1: Octanoyl-[acp] => [Glycine cleavage system H]-N6-octanoyl-L-lysine. Octanoyl-[acp] + Glycine cleavage system H <=> [Glycine cleavage system H]-N6-octanoyl-L-lysine + Acyl-carrier protein (R12428, EC 2.3.1.181). Catalysed by lipoyl(octanoyl) transferase: lipB.
4. [Glycine cleavage system H]-N6-octanoyl-L-lysine => Dihydrolipoylprotein. [Glycine cleavage system H]-N6-octanoyl-L-lysine + [Fe-S] cluster scaffold protein carrying a [4Fe-4S]2+ cluster + 2 S-Adenosyl-L-methionine + 2 Reduced [2Fe-2S] ferredoxin + 8 H+ <=> Dihydrolipoylprotein + [Fe-S] cluster scaffold protein + 2 Hydrogen sulfide + 4 Fe2+ + 2 L-Methionine + 2 5'-Deoxyadenosine + 2 Oxidized [2Fe-2S] ferredoxin (R12424, EC 2.8.1.8). Catalysed by lipoyl synthase: lipA.

[Reaction sequence 3]
1. Glycine + Lipoylprotein <=> [Protein]-S8-aminomethyldihydrolipoyllysine + CO2 (R03425, EC 1.4.4.2). Catalysed by glycine cleavage system P protein (glycine dehydrogenase): gcvP (AWR26_04115).
2. [Protein]-S8-aminomethyldihydrolipoyllysine + Tetrahydrofolate <=> Dihydrolipoylprotein + 5,10-Methylenetetrahydrofolate + Ammonia (R04125, EC 2.1.2.10). Catalysed by glycine cleavage system T protein (aminomethyltransferase): gcvT (AWR26_04105).
3. Dihydrolipoylprotein <=> Lipoylprotein. Dihydrolipoylprotein + NAD+ <=> Lipoylprotein + NADH + H+ (R03815, EC 1.8.1.4). Catalysed by dihydrolipoyl dehydrogenase: lpdA.
4. From the substrate of step 2: Glycine + Tetrahydrofolate => Ammonia + 5,10-Methylenetetrahydrofolate. Glycine + Tetrahydrofolate + NAD+ <=> 5,10-Methylenetetrahydrofolate + Ammonia + CO2 + NADH + H+ (R01221, EC 1.4.1.27). Catalysed by glycine cleavage system P protein (glycine dehydrogenase): gcvP; dihydrolipoyl dehydrogenase: lpdA; glycine cleavage system T protein (aminomethyltransferase): gcvT; glycine cleavage system H protein: gcvH (AWR26_04110).

[Further reactions]
* 2-Oxoglutarate + Thiamin diphosphate => 3-Carboxy-1-hydroxypropyl-ThPP. 2-Oxoglutarate + Thiamin diphosphate <=> 3-Carboxy-1-hydroxypropyl-ThPP + CO2 (R00621, EC 1.2.4.2). Catalysed by 2-oxoglutarate dehydrogenase E1 component: sucA (AWR26_17580).
* 3-Carboxy-1-hydroxypropyl-ThPP + Enzyme N6-(lipoyl)lysine <=> [Dihydrolipoyllysine-residue succinyltransferase] S-succinyldihydrolipoyllysine + Thiamin diphosphate (R03316, EC 1.2.4.2). Catalysed by 2-oxoglutarate dehydrogenase E1 component: sucA.
* [Dihydrolipoyllysine-residue succinyltransferase] S-glutaryldihydrolipoyllysine => Enzyme N6-(dihydrolipoyl)lysine + Glutaryl-CoA. Glutaryl-CoA + Enzyme N6-(dihydrolipoyl)lysine <=> CoA + [Dihydrolipoyllysine-residue succinyltransferase] S-glutaryldihydrolipoyllysine (R02571, EC 2.3.1.61). Catalysed by 2-oxoglutarate dehydrogenase E2 component (dihydrolipoamide succinyltransferase): odhB (AWR26_17575).
* [Dihydrolipoyllysine-residue succinyltransferase] S-succinyldihydrolipoyllysine => Succinyl-CoA + Enzyme N6-(dihydrolipoyl)lysine. Succinyl-CoA + Enzyme N6-(dihydrolipoyl)lysine <=> CoA + [Dihydrolipoyllysine-residue succinyltransferase] S-succinyldihydrolipoyllysine (R02570, EC 2.3.1.61). Catalysed by 2-oxoglutarate dehydrogenase E2 component (dihydrolipoamide succinyltransferase): odhB.
* (R)-Lipoate => Lipoyl-AMP. ATP + (R)-Lipoate <=> Diphosphate + Lipoyl-AMP (R07770, EC 6.3.1.20). Catalysed by lipoate---protein ligase: lplA (AWR26_21460).
* Octanoic acid => [Lipoyl-carrier protein E2]-N6-octanoyl-L-lysine. ATP + Octanoic acid + Lipoyl-carrier protein E2 <=> [Lipoyl-carrier protein E2]-N6-octanoyl-L-lysine + AMP + Diphosphate (R12429, EC 6.3.1.20). Catalysed by lipoate---protein ligase: lplA.
* (R)-Lipoate => Lipoylprotein. ATP + (R)-Lipoate + Glycine cleavage system H <=> Lipoylprotein + AMP + Diphosphate (R12433, EC 6.3.1.20). Catalysed by lipoate---protein ligase: lplA.
* Dihydrolipoate => Dihydrolipoyl-AMP. ATP + Dihydrolipoate <=> Dihydrolipoyl-AMP + Diphosphate (R12434). Catalysed by lipoate---protein ligase: lplA.
* (R)-Lipoate => Enzyme N6-(lipoyl)lysine. ATP + (R)-Lipoate + Lipoyl-carrier protein E2 <=> Enzyme N6-(lipoyl)lysine + AMP + Diphosphate (R12449, EC 6.3.1.20). Catalysed by lipoate---protein ligase: lplA.

This pathway is Lipoic acid metabolism - Kosakonia oryzae.
KEGG pathway kor00785
Class: Metabolism > Metabolism of cofactors and vitamins

[Modules complete in this genome]
* Glycine cleavage system (M00621)
* Pyruvate oxidation, pyruvate => acetyl-CoA (M00307)
* Lipoic acid biosynthesis, plants and bacteria, octanoyl-ACP => dihydrolipoyl-E2/H (M00881)
